# Vesicle trafficking > exocytic trafficking > secretory vesicle trafficking > ECHIDNA-YIP trafficking complex

Organism: Erigeron canadensis
Source: MapMan bin assignment (PLAZA 5.0)

Vesicle trafficking > exocytic trafficking > secretory vesicle trafficking > ECHIDNA-YIP trafficking complex > component ECHIDNA (1):
ECA240G4779

Vesicle trafficking > exocytic trafficking > secretory vesicle trafficking > ECHIDNA-YIP trafficking complex > component YIP4 (2):
ECA236G4509, ECA240G1971

Vesicle trafficking > exocytic trafficking > secretory vesicle trafficking > ECHIDNA-YIP trafficking complex > component YIP5 (2):
- ECA238G2130
- ECA246G2650

Identifier: 22.5.3.2
Parent bin: Vesicle trafficking > exocytic trafficking > secretory vesicle trafficking
Child terms with annotated genes: Vesicle trafficking > exocytic trafficking > secretory vesicle trafficking > ECHIDNA-YIP trafficking complex > component ECHIDNA (1); Vesicle trafficking > exocytic trafficking > secretory vesicle trafficking > ECHIDNA-YIP trafficking complex > component YIP4 (2); Vesicle trafficking > exocytic trafficking > secretory vesicle trafficking > ECHIDNA-YIP trafficking complex > component YIP5 (2)
